Pentose phosphate pathway in Bifidobacterium psychraerophilum LMG 21775
Subsystem of EMBL GEMs Bifidobacterium psychraerophilum LMG 21775, a genome-scale metabolic model of Bifidobacterium psychraerophilum LMG 21775. It holds 8 reactions and 8 genes.
The model file names no subsystems; reactions are grouped by the subsystem or pathway that their identifiers have in BiGG, VMH, KEGG or MetaCyc, so a group may be only a fragment of its pathway.

reaction | equation | compartment | EC | gene rule | PMID
Glucose 6-phosphate dehydrogenase | D-Glucose 6-phosphate + NADP+ <=> 6-phospho-D-glucono-1,5-lactone + H+ + NADPH | cytosol | 1.1.1.49 | WP_033495947.1 | -
6-phosphogluconolactonase | 6-phospho-D-glucono-1,5-lactone + H2O => 6-Phospho-D-gluconate + H+ | cytosol | 3.1.1.31 | WP_033495943.1 | -
Phosphogluconate dehydrogenase | 6-Phospho-D-gluconate + NADP+ => CO2 + NADPH + D-Ribulose 5-phosphate | cytosol | 1.1.1.44 | WP_033494855.1 or WP_033495941.1 | -
Ribulose 5-phosphate 3-epimerase | D-Ribulose 5-phosphate <=> D-Xylulose 5-phosphate | cytosol | 5.1.3.1 | WP_033496447.1 | -
Transketolase | Alpha-D-Ribose 5-phosphate + D-Xylulose 5-phosphate <=> Glyceraldehyde 3-phosphate + Sedoheptulose 7-phosphate | cytosol | 2.2.1.1 | WP_033496361.1 | -
Transaldolase | Glyceraldehyde 3-phosphate + Sedoheptulose 7-phosphate <=> D-Erythrose 4-phosphate + D-Fructose 6-phosphate | cytosol | 2.2.1.2 | WP_033496359.1 | -
Transketolase | D-Erythrose 4-phosphate + D-Xylulose 5-phosphate <=> D-Fructose 6-phosphate + Glyceraldehyde 3-phosphate | cytosol | 2.2.1.1 | WP_033496361.1 | -
Ribose-5-phosphate isomerase | Alpha-D-Ribose 5-phosphate <=> D-Ribulose 5-phosphate | cytosol | 5.3.1.6 | WP_033494804.1 | -

Genes: WP_033495947.1, WP_033494855.1, WP_033495941.1, WP_033495943.1, WP_033496447.1, WP_033494804.1, WP_033496359.1, WP_033496361.1